Folate biosynthesis in Halorientalis IM1011

Genome GCF_001989615.1 (Euryarchaeota); 4 of 9 orthologous groups present.

- FolE2, GTP cyclohydrolase II (COG1469; EC 3.5.4.16): BV210_RS12220 (WP_077206911.1, 309 aa)
- NIF3, GTP cyclohydrolase II (COG0327; EC 3.5.4.16): BV210_RS13390 (WP_077207132.1, 255 aa)
- FolP, Dihydropteroate synthase (COG0294; EC 2.5.1.15): BV210_RS04045 (WP_077205402.1, 812 aa), BV210_RS16725 (WP_077207756.1, 378 aa)
- FolC, Folylpolyglutamate synthase/Dihydrofolate synthase (COG0285; EC 6.3.2.12;EC 6.3.2.17): BV210_RS04045 (WP_077205402.1, 812 aa)
Not found in this genome: FolE (COG0302), PhoA (COG1785), FolB (COG1539), FolK (COG0801), FolA (COG0262)
